A KEGG organism pathway
Organism: Pyrobaculum islandicum (Prokaryotes > Archaea > Thermoproteota > Pyrobaculum)
Projected from a reference pathway through KEGG orthologs, so not all of it need apply to this organism.
Only part of this genome's gene assignments is listed here.

Reactions:
  L-Glutamate => 2-Oxoglutarate. L-Glutamate + NAD+ + H2O <=> 2-Oxoglutarate + Ammonia + NADH + H+ (R00243, EC 1.4.1.2). Catalysed by glutamate dehydrogenase: Pisl_0980, Pisl_1816.
  Taurine => 5-L-Glutamyl-taurine. (5-L-Glutamyl)-peptide + Taurine <=> Peptide + 5-L-Glutamyl-taurine (R01687, EC 2.3.2.2). Catalysed by gamma-glutamyltranspeptidase / glutathione hydrolase: Pisl_0601.

The pathway described above: Taurine and hypotaurine metabolism - Pyrobaculum islandicum
KEGG pathway pis00430
Class: Metabolism > Metabolism of other amino acids
